Organism: Megasphaera cerevisiae DSM 20462. Proteins placed by automatic annotation (unreviewed entries).

Sub-pathway: propanoate from L-threonine
Step 1 of 4: threonine ammonia-lyase (EC 4.3.1.19). Genes: AB840_13780 (A0A0J6WUF4)
  L-threonine = 2-oxobutanoate + NH4(+) [RHEA:22108]

Pathway: L-threonine degradation via propanoate pathway (amino-acid degradation) in Megasphaera cerevisiae DSM 20462.
